# beta-Lactam resistance - Enterovibrio litoreus
KEGG pathway elit01501
Organism: Enterovibrio litoreus (Prokaryotes > Bacteria > other Gammaproteobacteria > Enterovibrio)
Projected from a reference pathway through KEGG orthologs, so not all of it need apply to this organism.
Only part of this genome's gene assignments is listed here.
Class: Human Diseases > Drug resistance: antimicrobial

## Interactions and regulation (reference wiring, genes placed by orthology)
- Key: -> activation, -| inhibition, => induced expression, =| repressed expression, --- binding, -+- dissociation, ..> indirect effect, -/- lost interaction, ... state change.
- beta-Lactam antibiotics -| mrdA; AB8599_11880 [acrA]
- beta-Lactam antibiotics -> oppF (indirect effect)
- oppF -> nagZ (indirect effect)

## Genes
- nagZ (AB8599_19750): beta-N-acetylhexosaminidase [K01207; EC 3.2.1.52]
- AB8599_11880: efflux RND transporter periplasmic adaptor subunit [K03585]
- mrdA (AB8599_03620): penicillin-binding protein 2 [K05515; EC 3.4.16.4]
- oppF (AB8599_04915): oligopeptide transport system ATP-binding protein [K10823]
